Nucleotide salvage pathway in Haemophilus aegyptius ATCC 11116
Subsystem of AGORA2 Haemophilus aegyptius ATCC 11116, a genome-scale metabolic model of Haemophilus aegyptius ATCC 11116, version 2.01. It holds 3 reactions and 4 genes.
Reactions are grouped by the subsystem they have in other AGORA2 strains.

- Adenine + 5-Phospho-alpha-D-ribose 1-diphosphate -> AMP + Diphosphate in the cytoplasm. Adenine Phosphoribosyltransferase (EC 2.4.2.7, 2.4.2.8), encoded by HMPREF9095_RS04300.
- Guanine + 5-Phospho-alpha-D-ribose 1-diphosphate -> GMP + Diphosphate in the cytoplasm. Guanine Phosphoribosyltransferase (EC 2.4.2.22, 2.4.2.7, 2.4.2.8), encoded by HMPREF9095_RS07840.
- 5-Phospho-alpha-D-ribose 1-diphosphate + uracil -> Diphosphate + UMP in the cytoplasm. uracil phosphoribosyltransferase (EC 2.4.2.9), encoded by (HMPREF9095_RS04310 or HMPREF9095_RS08535) and HMPREF9095_RS08535.

Genes: HMPREF9095_RS04300, HMPREF9095_RS07840, HMPREF9095_RS04310, HMPREF9095_RS08535